Organism: Secale cereale
Source: MapMan bin assignment (PLAZA 5.0)

Genes assigned to this bin (1):
- GWHGASIY008022

MapMan bin: Cell cycle organisation > mitosis and meiosis > chromosome segregation > prospindle assembly factor (TPX2)
Identifier: 13.3.2.1
Parent bin: Cell cycle organisation > mitosis and meiosis > chromosome segregation
